A KEGG organism pathway
Organism: Zobellia galactanivorans (Prokaryotes > Bacteria > Bacteroidota > Zobellia)
Genes are placed on KEGG's reference pathway by orthology. The organism may not use every step.

## Reactions
* Trinitrotoluene => 4-Hydroxylamino-2,6-dinitrotoluene. Trinitrotoluene + 2 NADPH + 2 H+ <=> 4-Hydroxylamino-2,6-dinitrotoluene + 2 NADP+ + H2O (R08014, EC 1.-.-.-). Catalysed by nitroreductase / dihydropteridine reductase: nfnB2 (ZOBELLIA_4249), nfnB1 (ZOBELLIA_4474).
* 2,4-Diamino-6-nitrotoluene <=> 2,4-Diamino-6-hydroxylaminotoluene (R08034, EC 1.12.99.6). Catalysed by uptake hydrogenase small subunit: hyaA (ZOBELLIA_2170); uptake hydrogenase large subunit: hyaB (ZOBELLIA_2169).
* Trinitrotoluene => 4-Hydroxylamino-2,6-dinitrotoluene. Trinitrotoluene + 2 NADH + 2 H+ <=> 4-Hydroxylamino-2,6-dinitrotoluene + 2 NAD+ + H2O (R08017, EC 1.-.-.-). Catalysed by nitroreductase / dihydropteridine reductase: nfnB2, nfnB1.
* Trinitrotoluene => 2-Hydroxylamino-4,6-dinitrotoluene. Trinitrotoluene + 2 NADH + 2 H+ <=> 2-Hydroxylamino-4,6-dinitrotoluene + 2 NAD+ + H2O (R08042, EC 1.-.-.-). Catalysed by nitroreductase / dihydropteridine reductase: nfnB2, nfnB1.

Name of this pathway: Nitrotoluene degradation - Zobellia galactanivorans
KEGG pathway zga00633
Class: Metabolism > Xenobiotics biodegradation and metabolism
